# Cell cycle organisation > mitosis and meiosis > meiotic recombination > meiotic crossover > FANCM-MHF DNA remodeling complex > component MHF2

Organism: Capsicum annuum
Source: MapMan bin assignment (PLAZA 5.0)

Genes assigned to this bin (1):
- CAN.G126.95

Identifier: 13.3.5.5.4.3
Parent bin: Cell cycle organisation > mitosis and meiosis > meiotic recombination > meiotic crossover > FANCM-MHF DNA remodeling complex
